Organism: Pseudohalioglobus lutimaris. Proteins placed by automatic annotation (unreviewed entries).

Other members. Genes: C0039_00235 (A0A2N5X7Y3)

Pathway: alginate biosynthesis (glycan biosynthesis) in Pseudohalioglobus lutimaris.
